A KEGG organism pathway
Organism: Pseudomonas wayambapalatensis (Prokaryotes > Bacteria > other Gammaproteobacteria > Pseudomonas)
Projected from a reference pathway through KEGG orthologs, so not all of it need apply to this organism.

Genes:
- HU734_005275: type III PLP-dependent enzyme [K01581; EC 4.1.1.17]
- petA (HU734_005625): ubiquinol-cytochrome c reductase iron-sulfur subunit [K00411; EC 7.1.1.8]

This pathway is Efferocytosis - Pseudomonas wayambapalatensis.
KEGG pathway pwy04148
Class: Cellular Processes > Transport and catabolism
